A KEGG organism pathway
Organism: Mycolicibacterium gadium (Prokaryotes > Bacteria > Actinomycetota > Mycolicibacterium)
The steps and any description are KEGG's general ones. This genome's genes are matched to them by orthology.

## Reaction sequence 1 (genes listed for only part of it)
Step 1: GTP => 2,5-Diamino-6-(5-phospho-D-ribosylamino)pyrimidin-4(3H)-one. GTP + 4 H2O <=> Formate + 2,5-Diamino-6-(5-phospho-D-ribosylamino)pyrimidin-4(3H)-one + 2 Orthophosphate (R00425, EC 3.5.4.25). Catalysed by 3,4-dihydroxy 2-butanone 4-phosphate synthase / GTP cyclohydrolase II: ribAB (MGAD_12320), ribA1 (MGAD_58800), MGAD_00170.
Step 2: 2,5-Diamino-6-(5-phospho-D-ribosylamino)pyrimidin-4(3H)-one => 5-Amino-6-(5'-phosphoribosylamino)uracil. 2,5-Diamino-6-(5-phospho-D-ribosylamino)pyrimidin-4(3H)-one + H2O <=> 5-Amino-6-(5'-phosphoribosylamino)uracil + Ammonia (R03459, EC 3.5.4.26). Catalysed by diaminohydroxyphosphoribosylaminopyrimidine deaminase / 5-amino-6-(5-phosphoribosylamino)uracil reductase: ribD (MGAD_12400).
Step 3: 5-Amino-6-(5'-phosphoribosylamino)uracil => 5-Amino-6-(5'-phospho-D-ribitylamino)uracil. 5-Amino-6-(5'-phospho-D-ribitylamino)uracil + NADP+ <=> 5-Amino-6-(5'-phosphoribosylamino)uracil + NADPH + H+ (R03458, EC 1.1.1.193). Catalysed by diaminohydroxyphosphoribosylaminopyrimidine deaminase / 5-amino-6-(5-phosphoribosylamino)uracil reductase: ribD.
Step 4: 5-Amino-6-(5'-phospho-D-ribitylamino)uracil => 5-Amino-6-(1-D-ribitylamino)uracil. Reaction R07280. No gene is listed for this step.
Step 5: New starting compound: D-Ribulose 5-phosphate => L-3,4-Dihydroxybutan-2-one 4-phosphate. D-Ribulose 5-phosphate <=> L-3,4-Dihydroxybutan-2-one 4-phosphate + Formate (R07281, EC 4.1.99.12). Catalysed by 3,4-dihydroxy 2-butanone 4-phosphate synthase: MGAD_00170; 3,4-dihydroxy 2-butanone 4-phosphate synthase / GTP cyclohydrolase II: ribAB, ribA1, MGAD_00170.
Step 6: 5-Amino-6-(1-D-ribitylamino)uracil + L-3,4-Dihydroxybutan-2-one 4-phosphate => 6,7-Dimethyl-8-(D-ribityl)lumazine. 5-Amino-6-(1-D-ribitylamino)uracil + L-3,4-Dihydroxybutan-2-one 4-phosphate <=> 6,7-Dimethyl-8-(D-ribityl)lumazine + 2 H2O + Orthophosphate (R04457, EC 2.5.1.78). Catalysed by 6,7-dimethyl-8-ribityllumazine synthase: ribH (MGAD_12310).
Step 7: 6,7-Dimethyl-8-(D-ribityl)lumazine => Riboflavin. 2 6,7-Dimethyl-8-(D-ribityl)lumazine <=> Riboflavin + 5-Amino-6-(1-D-ribitylamino)uracil (R00066, EC 2.5.1.9). Catalysed by riboflavin synthase: ribE (MGAD_12330).
Step 8: Riboflavin => FMN. ATP + Riboflavin <=> ADP + FMN (R00549, EC 2.7.1.26). Catalysed by riboflavin kinase / FMN adenylyltransferase: ribF (MGAD_15950).
Step 9: FMN => FAD. ATP + FMN <=> Diphosphate + FAD (R00161, EC 2.7.7.2). Catalysed by riboflavin kinase / FMN adenylyltransferase: ribF.

## Further reactions
  Reduced FMN => Dimethylbenzimidazole. Reduced FMN + Oxygen <=> Dimethylbenzimidazole + D-Erythrose 4-phosphate + H2O (R09083, EC 1.13.11.79). Catalysed by 5,6-dimethylbenzimidazole synthase: bluB (MGAD_37820).
  Dimethylallyl phosphate + Reduced FMN => Prenylated FMNH2. Dimethylallyl phosphate + Reduced FMN <=> Prenylated FMNH2 + Orthophosphate (R11225, EC 2.5.1.129). Catalysed by flavin prenyltransferase: ubiX (MGAD_05420).
  FMN => Reduced FMN. Reduced FMN + NADP+ <=> FMN + NADPH + H+ (R05706, EC 1.5.1.38). Catalysed by FMN reductase: MGAD_56310.

This pathway is Riboflavin metabolism - Mycolicibacterium gadium.
KEGG pathway mgad00740
Class: Metabolism > Metabolism of cofactors and vitamins
